Organism: Mus musculus (translated from human by orthology)

Regulation collected from pathway and interaction resources:
- Src (Proto-oncogene tyrosine-protein kinase Src) acts on [this gene product] [HPRD, PhosphoPoint; PMID 15184363]
- Ar (Androgen receptor) regulates transcription of [this gene product] [HTRIdb; PMID 20610535]
- Foxp3 (Forkhead box protein P3) regulates transcription of [this gene product] [HTRIdb; PMID 20554955]
- Tp53 (Cellular tumor antigen p53) induces transcription of [this gene product] [PAZAR, ReMap, SIGNOR, DoRothEA confidence B; PMID 18840648]
- Binding partners, no direction known: Hdac3 [HINT, HPRD; PMID 15184363, 23752268]

Target: Ankrd11
Identifier: E9Q4F7
Protein name: Ankyrin repeat domain-containing protein 11